Organism: Leifsonia xyli subsp. xyli str. CTCB07. Proteins placed by automatic annotation (unreviewed entries).

Other members. Genes: rfbD (Lxx05090, Q6AGK6), strL (Lxx04900, Q6AGM2)

Pathway: dTDP-L-rhamnose biosynthesis (carbohydrate biosynthesis) in Leifsonia xyli subsp. xyli str. CTCB07.
